UMP biosynthesis via de novo pathway in Hoyosella subflava DQS3-9A1

Class: Pyrimidine metabolism. Proteins placed by automatic annotation (unreviewed entries).

Sub-pathway: (S)-dihydroorotate from bicarbonate
Step 1 of 3: carbamoyl-phosphate synthase (glutamine-hydrolyzing) (EC 6.3.5.5); glutaminase (EC 3.5.1.2). Genes: carA (AS9A_1857, F6EME6)
  hydrogencarbonate + L-glutamine + 2 ATP + H2O = carbamoyl phosphate + L-glutamate + 2 ADP + phosphate + 2 H(+) [RHEA:18633]
  L-glutamine + H2O = L-glutamate + NH4(+) [RHEA:15889]
Step 1 of 3: carbamoyl-phosphate synthase (glutamine-hydrolyzing) (EC 6.3.5.5); carbamoyl-phosphate synthase (ammonia) (EC 6.3.4.16). Genes: carB (AS9A_1858, F6EME7)
  hydrogencarbonate + L-glutamine + 2 ATP + H2O = carbamoyl phosphate + L-glutamate + 2 ADP + phosphate + 2 H(+) [RHEA:18633]
  hydrogencarbonate + NH4(+) + 2 ATP = carbamoyl phosphate + 2 ADP + phosphate + 2 H(+) [RHEA:18029]
Step 2 of 3: aspartate carbamoyltransferase (EC 2.1.3.2). Genes: pyrB (AS9A_1854, F6EME3)
  carbamoyl phosphate + L-aspartate = N-carbamoyl-L-aspartate + phosphate + H(+) [RHEA:20013]
Step 3 of 3: dihydroorotase (EC 3.5.2.3). Genes: pyrC (AS9A_1855, F6EME4)
  (S)-dihydroorotate + H2O = N-carbamoyl-L-aspartate + H(+) [RHEA:24296]

Sub-pathway: orotate from (S)-dihydroorotate (quinone route)
Step 1 of 1: dihydroorotate dehydrogenase (quinone) (EC 1.3.5.2). Genes: pyrD (AS9A_1951, F6ENC9)
  (S)-dihydroorotate + a quinone = orotate + a quinol [RHEA:30187]

Sub-pathway: UMP from orotate
Step 1 of 2: orotate phosphoribosyltransferase (EC 2.4.2.10). Genes: pyrE (AS9A_4073, F6EJ91)
  orotidine 5'-phosphate + diphosphate = orotate + 5-phospho-alpha-D-ribose 1-diphosphate [RHEA:10380]
Step 2 of 2: orotidine-5'-phosphate decarboxylase (EC 4.1.1.23). Genes: pyrF (AS9A_1859, F6EME8)
  orotidine 5'-phosphate + H(+) = UMP + CO2 [RHEA:11596]
